A KEGG organism pathway
Organism: Lysobacter helvus (Prokaryotes > Bacteria > other Gammaproteobacteria > Lysobacter)
Derived from the reference map by orthology, which does not show that the pathway is active here.

[Reaction sequence 1]
1) L-Glutamate => L-Glutamyl-tRNA(Glu). tRNA(Glu) + L-Glutamate + ATP <=> L-Glutamyl-tRNA(Glu) + Diphosphate + AMP (R05578, EC 6.1.1.17). Catalysed by glutamyl-tRNA synthetase: gltX (LYSHEL_04410).
2) L-Glutamyl-tRNA(Glu) => (S)-4-Amino-5-oxopentanoate. L-Glutamyl-tRNA(Glu) + NADPH + H+ <=> (S)-4-Amino-5-oxopentanoate + tRNA(Glu) + NADP+ (R04109, EC 1.2.1.70). Catalysed by glutamyl-tRNA reductase: hemA (LYSHEL_05250).
3) (S)-4-Amino-5-oxopentanoate => 5-Aminolevulinate. 5-Aminolevulinate <=> (S)-4-Amino-5-oxopentanoate (R02272, EC 5.4.3.8). Catalysed by glutamate-1-semialdehyde 2,1-aminomutase: hemL (LYSHEL_16990).
4) 5-Aminolevulinate => Porphobilinogen. 2 5-Aminolevulinate <=> Porphobilinogen + 2 H2O (R00036, EC 4.2.1.24). Catalysed by porphobilinogen synthase: hemB (LYSHEL_11620).
5) Porphobilinogen => Hydroxymethylbilane. 4 Porphobilinogen + H2O <=> Hydroxymethylbilane + 4 Ammonia (R00084, EC 2.5.1.61). Catalysed by hydroxymethylbilane synthase: hemC (LYSHEL_10980).
6) Hydroxymethylbilane => Uroporphyrinogen III. Hydroxymethylbilane <=> Uroporphyrinogen III + H2O (R03165, EC 4.2.1.75). Catalysed by uroporphyrinogen-III synthase: hemD (LYSHEL_11290).
7) Uroporphyrinogen III => Coproporphyrinogen III. Uroporphyrinogen III <=> Coproporphyrinogen III + 4 CO2 (R03197, EC 4.1.1.37). Catalysed by uroporphyrinogen decarboxylase: hemE (LYSHEL_18330).
8) Coproporphyrinogen III => Protoporphyrinogen IX. Coproporphyrinogen III + Oxygen <=> Protoporphyrinogen IX + 2 CO2 + 2 H2O (R03220, EC 1.3.3.3). Catalysed by coproporphyrinogen III oxidase: hemF (LYSHEL_11320). Alternatively: Coproporphyrinogen III + 2 S-Adenosyl-L-methionine <=> Protoporphyrinogen IX + 2 CO2 + 2 L-Methionine + 2 5'-Deoxyadenosine (R06895, EC 1.3.98.3). Catalysed by oxygen-independent coproporphyrinogen III oxidase: LYSHEL_07290.
9) Protoporphyrinogen IX => Protoporphyrin. Protoporphyrinogen IX + 3 Acceptor <=> Protoporphyrin + 3 Reduced acceptor (R12605, EC 1.3.99.-). Catalysed by protoporphyrinogen IX oxidase: LYSHEL_03940.
10) Protoporphyrin => Heme. Protoporphyrin + Fe2+ <=> Heme + 2 H+ (R00310, EC 4.98.1.1). Catalysed by protoporphyrin/coproporphyrin ferrochelatase: hemH (LYSHEL_12070).

[Further reactions]
  Uroporphyrinogen III => Precorrin 2. 2 S-Adenosyl-L-methionine + Uroporphyrinogen III <=> 2 S-Adenosyl-L-homocysteine + Precorrin 2 (R03194, EC 2.1.1.107). Catalysed by uroporphyrin-III C-methyltransferase: LYSHEL_11300.
  Cob(II)yrinate a,c diamide => Adenosyl cobyrinate a,c diamide. 2 ATP + 2 Cob(II)yrinate a,c diamide + [Reduced NADPH---hemoprotein reductase] <=> 2 Triphosphate + 2 Adenosyl cobyrinate a,c diamide + [Oxidized NADPH---hemoprotein reductase] (R12184, EC 2.5.1.17). Catalysed by cob(I)alamin adenosyltransferase: LYSHEL_05750.
  Coproporphyrin III => Fe-coproporphyrin III. Fe-coproporphyrin III + 2 H+ <=> Coproporphyrin III + Fe2+ (R11329, EC 4.99.1.9). Catalysed by protoporphyrin/coproporphyrin ferrochelatase: hemH.
  Cob(I)yrinate a,c diamide => Adenosyl cobyrinate a,c diamide. Cob(I)yrinate a,c diamide + ATP <=> Adenosyl cobyrinate a,c diamide + Triphosphate (R05220, EC 2.5.1.17). Catalysed by cob(I)alamin adenosyltransferase: LYSHEL_05750.
  Uroporphyrinogen I => Coproporphyrinogen I. Uroporphyrinogen I <=> Coproporphyrinogen I + 4 CO2 (R04972, EC 4.1.1.37). Catalysed by uroporphyrinogen decarboxylase: hemE.
  Fe2+ => Fe3+. Oxygen + 4 Fe2+ + 4 H+ <=> 4 Fe3+ + 2 H2O (R00078, EC 1.16.3.1). Catalysed by bacterioferritin: bfr (LYSHEL_16260).
  Heme => Heme O. Heme + H2O + trans,trans-Farnesyl diphosphate <=> Heme O + Diphosphate (R07411, EC 2.5.1.141). Catalysed by heme o synthase: cyoE (LYSHEL_14320).
  Heme O => Heme A. Heme O + H2O + 2 Acceptor <=> Heme A + 2 Reduced acceptor (R07412, EC 1.17.99.9). Catalysed by heme a synthase: LYSHEL_14310.
  Cob(I)alamin => Cobamide coenzyme. ATP + Cob(I)alamin <=> Triphosphate + Cobamide coenzyme (R01492, EC 2.5.1.17). Catalysed by cob(I)alamin adenosyltransferase: LYSHEL_05750.
  Cobinamide => Adenosyl cobinamide. ATP + Cobinamide <=> Triphosphate + Adenosyl cobinamide (R07268, EC 2.5.1.17). Catalysed by cob(I)alamin adenosyltransferase: LYSHEL_05750.

Name of this pathway: Porphyrin metabolism - Lysobacter helvus
KEGG pathway lhx00860
Class: Metabolism > Metabolism of cofactors and vitamins

[Modules complete in this genome]
  Heme biosynthesis, plants and bacteria, glutamate => heme (M00121)
